# Cell wall organisation > cutin and suberin > cuticular lipid formation

Organism: Capsicum annuum
Source: MapMan bin assignment (PLAZA 5.0)

Cell wall organisation > cutin and suberin > cuticular lipid formation > fatty acyl omega-hydroxylase (CYP86A) (3):
- CAN.G394.110
- CAN.G774.57
- CAN.G78.89

Cell wall organisation > cutin and suberin > cuticular lipid formation > fatty acyl in-chain hydroxylase (2):
CAN.G135.78 CAN.G1550.14

Cell wall organisation > cutin and suberin > cuticular lipid formation > very-long-chain fatty acyl omega-hydroxylase (CYP86B) (1):
CAN.G1011.1

Cell wall organisation > cutin and suberin > cuticular lipid formation > omega-hydroxy fatty acyl dehydrogenase (3):
- CAN.G635.1
- CAN.G1389.21
- CAN.G825.44

Cell wall organisation > cutin and suberin > cuticular lipid formation > monoacylglyceryl ester monomer biosynthesis (3):
- CAN.G1826.2
- CAN.G703.7
- CAN.G78.86

Cell wall organisation > cutin and suberin > cuticular lipid formation > acyl-reduction pathway (13):
CAN.G1094.22, CAN.G1126.20, CAN.G1149.2, CAN.G1415.33, CAN.G1415.34, CAN.G1415.36, CAN.G1415.37, CAN.G1577.16, CAN.G1577.18, CAN.G1577.20, CAN.G750.2, CAN.G919.17, CAN.G919.19

Cell wall organisation > cutin and suberin > cuticular lipid formation > alkane-forming pathway (21):
- CAN.G1008.20
- CAN.G1045.51
- CAN.G1054.21
- CAN.G1272.3
- CAN.G128.141
- CAN.G170.32
- CAN.G1943.4
- CAN.G414.10
- CAN.G481.67
- CAN.G505.1
- CAN.G551.5
- CAN.G575.21
- CAN.G575.23
- CAN.G647.35
- CAN.G707.22
- CAN.G72.1
- CAN.G756.1
- CAN.G756.3
- CAN.G767.45
- CAN.G771.78
- CAN.G771.79

Identifier: 21.9.1
Parent bin: Cell wall organisation > cutin and suberin
Child terms with annotated genes: Cell wall organisation > cutin and suberin > cuticular lipid formation > fatty acyl omega-hydroxylase (CYP86A) (3); Cell wall organisation > cutin and suberin > cuticular lipid formation > fatty acyl in-chain hydroxylase (2); Cell wall organisation > cutin and suberin > cuticular lipid formation > very-long-chain fatty acyl omega-hydroxylase (CYP86B) (1); Cell wall organisation > cutin and suberin > cuticular lipid formation > omega-hydroxy fatty acyl dehydrogenase (3); Cell wall organisation > cutin and suberin > cuticular lipid formation > monoacylglyceryl ester monomer biosynthesis (3); Cell wall organisation > cutin and suberin > cuticular lipid formation > acyl-reduction pathway (13); Cell wall organisation > cutin and suberin > cuticular lipid formation > alkane-forming pathway (21)
